# Phytohormone action > cytokinin > perception and signal transduction

Organism: Sorghum bicolor
Source: MapMan bin assignment (PLAZA 5.0)

Phytohormone action > cytokinin > perception and signal transduction > receptor protein (AHK) (3):
LOC8060004 LOC8075742 LOC110433965

Phytohormone action > cytokinin > perception and signal transduction > signal transducer (AHP) (5):
- LOC8055697 (pseudo histidine-containing phosphotransfer protein 2)
- LOC8057993 (histidine-containing phosphotransfer protein 1)
- LOC8062536 (histidine-containing phosphotransfer protein 2)
- LOC8068945 (pseudo histidine-containing phosphotransfer protein 5)
- LOC8075559 (pseudo histidine-containing phosphotransfer protein 5)

Phytohormone action > cytokinin > perception and signal transduction > signalling pathway activator (CKI1) (2):
LOC8059279, LOC8076204

Phytohormone action > cytokinin > perception and signal transduction > B-type ARR response activator (12):
LOC8084640, LOC8056866, LOC110431245, LOC8076203, LOC8067649, LOC8067650, LOC8079408, LOC8056131, LOC8070517, LOC8084794, LOC8058416, LOC8070681

Phytohormone action > cytokinin > perception and signal transduction > A-type ARR response negative regulator (14):
LOC8071020 LOC8056021 LOC8054743 LOC110435576 LOC8085850 LOC8056258 LOC8077366 LOC8071408 LOC8066179 LOC8059744 LOC8075848 LOC8069888 LOC8075849 Sobic.004G178000

Identifier: 11.4.2
Parent bin: Phytohormone action > cytokinin
Child terms with annotated genes: Phytohormone action > cytokinin > perception and signal transduction > receptor protein (AHK) (3); Phytohormone action > cytokinin > perception and signal transduction > signal transducer (AHP) (5); Phytohormone action > cytokinin > perception and signal transduction > signalling pathway activator (CKI1) (2); Phytohormone action > cytokinin > perception and signal transduction > B-type ARR response activator (12); Phytohormone action > cytokinin > perception and signal transduction > A-type ARR response negative regulator (14)
